S-adenosylmethioninamine biosynthesis in Achromobacter insuavis

Class: Amine and polyamine biosynthesis. Proteins placed by automatic annotation (unreviewed entries).

Sub-pathway: S-adenosylmethioninamine from S-adenosyl-L-methionine
Step 1 of 1: adenosylmethionine decarboxylase (EC 4.1.1.50). Genes: speH (LMG26845_03434, A0A6J5HUF9)
  S-adenosyl-L-methionine + H(+) = S-adenosyl 3-(methylsulfanyl)propylamine + CO2 [RHEA:15981]
